Organism: Cellulosilyticum lentocellum DSM 5427. Proteins placed by automatic annotation (unreviewed entries).

Member: ethanolamine ammonia-lyase (EC 4.3.1.7). Genes: eutC (Clole_4091, F2JLY7), eutB (Clole_4092, F2JLY8)
  ethanolamine = acetaldehyde + NH4(+) [RHEA:15313]

Pathway: ethanolamine degradation (amine and polyamine degradation) in Cellulosilyticum lentocellum DSM 5427.
